Pathway: Cobalamin transport and metabolism - Methylococcus geothermalis
KEGG pathway metu04980
Organism: Methylococcus geothermalis (Prokaryotes > Bacteria > other Gammaproteobacteria > Methylococcus)
Projected from a reference pathway through KEGG orthologs, so not all of it need apply to this organism.
Only part of this genome's gene assignments is listed here.
Class: Organismal Systems > Digestive system

Interactions and regulation (reference wiring, genes placed by orthology)
- GNH96_10190 [MMAB] activates Cob(II)alamin by binding.

Genes
- metH (GNH96_07615): methionine synthase [K00548; EC 2.1.1.13]
- GNH96_10190: cob(I)yrinic acid a,c-diamide adenosyltransferase [K00798; EC 2.5.1.17]
